Methylglyoxal Metabolism in Insolitispirillum peregrinum DSM 11589
Subsystem of EMBL GEMs Insolitispirillum peregrinum DSM 11589, a genome-scale metabolic model of Insolitispirillum peregrinum DSM 11589. It holds 5 reactions and 4 genes.
The model file names no subsystems; reactions are grouped by the subsystem or pathway that their identifiers have in BiGG, VMH, KEGG or MetaCyc, so a group may be only a fragment of its pathway.

1. Lacaldehyde reductase (R-propane-1,2-diol forming) (LCARR), EC 1.1.1.77
   H+ + D-Lactaldehyde + NADH <-> (R)-Propane-1,2-diol + NAD+  (cytosol)
   Genes: WP_076399683.1

2. Methylglyoxal synthase (MGSA), EC 4.2.3.3
   Dihydroxyacetone phosphate -> Methylglyoxal + Phosphate  (cytosol)
   Genes: none (spontaneous)

3. Aldose reductase (methylglyoxal) (ALR2), EC 1.1.1.-
   H+ + Methylglyoxal + NADPH -> Acetol + NADP+  (cytosol)
   Genes: WP_076398662.1

4. Lactoylglutathione lyase (LGTHL), EC 4.4.1.5
   Reduced glutathione + Methylglyoxal -> (R)-S-Lactoylglutathione  (cytosol)
   Genes: WP_076401268.1

5. Hydroxyacylglutathione hydrolase (GLYOX), EC 3.1.2.6
   H2O + (R)-S-Lactoylglutathione -> Reduced glutathione + H+ + D-Lactate  (cytosol)
   Genes: WP_084194655.1

Genes: WP_076398662.1, WP_084194655.1, WP_076399683.1, WP_076401268.1